A KEGG organism pathway
Organism: Chlorocebus sabaeus (green monkey) (Eukaryotes > Animals > Mammals > Primates)
The steps and any description are KEGG's general ones. This genome's genes are matched to them by orthology.

## Reaction sequence 1 (genes listed for only part of it)
1) D-Glucose 1-phosphate => UDP-glucose. UTP + D-Glucose 1-phosphate <=> Diphosphate + UDP-glucose (R00289, EC 2.7.7.9). Catalysed by UTP--glucose-1-phosphate uridylyltransferase: UGP2 (103220171).
2) UDP-glucose => Amylose. UDP-glucose + Amylose <=> UDP + Amylose (R00292, EC 2.4.1.11). Catalysed by glycogen synthase: GYS1 (103235009), GYS2 (103218736); glycogenin: GYG1 (103241506), GYG2 (103231541).
3) From the substrate of step 1: D-Glucose 1-phosphate => ADP-glucose. Reaction R00948. No gene is listed for this step.
4) ADP-glucose => Amylose. Reaction R02421. No gene is listed for this step.
5) Amylose <=> Starch (R02110, EC 2.4.1.18). Catalysed by 1,4-alpha-glucan branching enzyme: GBE1 (103228579).

## Reaction sequence 2
1) Starch => D-Glucose 1-phosphate. Starch + Orthophosphate <=> Amylose + D-Glucose 1-phosphate (R02111, EC 2.4.1.1). Catalysed by glycogen phosphorylase: PYGM (103233110), PYGB (103247035), PYGL (103228970); glycogen debranching enzyme: AGL (103224377).
2) D-Glucose 1-phosphate <=> D-Glucose 6-phosphate (R08639, EC 5.4.2.2). Catalysed by phosphoglucomutase: PGM1 (103224690).

## Further reactions
- D-Glucose => D-Glucose 6-phosphate. ATP + D-Glucose <=> ADP + D-Glucose 6-phosphate (R00299, EC 2.7.1.1, 2.7.1.2). Catalysed by hexokinase: HK1 (103216074), HKDC1 (103216076), HK3 (103245036), HK2 (103220012); glucokinase: GCK (103226145).
- D-Glucose 6-phosphate => D-Glucose. D-Glucose 6-phosphate + H2O <=> D-Glucose + Orthophosphate (R00303, EC 3.1.3.9). Catalysed by glucose-6-phosphatase: G6PC3 (103243337), G6PC1 (103243379), G6PC2 (103217259).
- alpha,alpha-Trehalose => D-Glucose. alpha,alpha-Trehalose + H2O <=> 2 D-Glucose (R00010, EC 3.2.1.28). Catalysed by alpha,alpha-trehalase: TREH (103248602).
- D-Glucose 6-phosphate <=> D-Fructose 6-phosphate (R00771, EC 5.3.1.9). Catalysed by glucose-6-phosphate isomerase: GPI (103234470).
- D-Glucose 1-phosphate => alpha-D-Glucose 1,6-bisphosphate. 3-Phospho-D-glyceroyl phosphate + D-Glucose 1-phosphate <=> 3-Phospho-D-glycerate + alpha-D-Glucose 1,6-bisphosphate (R01660, EC 2.7.1.106). Catalysed by glucose-1,6-bisphosphate synthase: PGM2L1 (103248034).
- Cellobiose => D-Glucose. Cellobiose + H2O <=> 2 D-Glucose (R00306, EC 3.2.1.21). Catalysed by beta-glucosidase: 103246284.
- Cellodextrin => Cellobiose + D-Glucose. Cellodextrin + (n-2) H2O <=> (n-2) D-Glucose + Cellobiose (R02887, EC 3.2.1.21). Catalysed by beta-glucosidase: 103246284.
- Starch => D-Glucose. Starch + H2O <=> D-Glucose + Starch (R01790, EC 3.2.1.3). Catalysed by maltase-glucoamylase: MGAM (103227042), MGAM2 (103227409).
- Starch <=> Dextrin + Maltose (R02112, EC 3.2.1.1). Catalysed by alpha-amylase: AMY2B (103224346).
- Maltose => D-Glucose. Maltose + H2O <=> 2 D-Glucose (R00028, EC 3.2.1.20). Catalysed by maltase-glucoamylase: MGAM, MGAM2; lysosomal alpha-glucosidase: GAA (103243690).
- Dextrin => D-Glucose. Dextrin + H2O <=> D-Glucose + Dextrin (R01791, EC 3.2.1.10, 3.2.1.3). Catalysed by sucrase-isomaltase: SI (103221316); maltase-glucoamylase: MGAM, MGAM2.
- Maltodextrin => Maltose. Maltodextrin + H2O <=> Maltose (R11262, EC 3.2.1.1). Catalysed by alpha-amylase: AMY2B.
- UDP-glucose => D-Glucose 1-phosphate. UDP-glucose + H2O <=> UMP + D-Glucose 1-phosphate (R00287, EC 3.6.1.9). Catalysed by ectonucleotide pyrophosphatase/phosphodiesterase family member 1/3: ENPP1 (103240372), ENPP3 (103240374).
- Sucrose => D-Glucose + D-Fructose. Sucrose + H2O <=> D-Fructose + D-Glucose (R00801, EC 3.2.1.10, 3.2.1.20, 3.2.1.48). Catalysed by sucrase-isomaltase: SI; maltase-glucoamylase: MGAM, MGAM2; lysosomal alpha-glucosidase: GAA.
- D-Fructose => D-Fructose 6-phosphate. ATP + D-Fructose <=> ADP + D-Fructose 6-phosphate (R00760, EC 2.7.1.1). Catalysed by hexokinase: HK1, HKDC1, HK3, HK2.
- Isomaltose => D-Glucose. Isomaltose + H2O <=> alpha-D-Glucose + D-Glucose (R01718, EC 3.2.1.10). Catalysed by sucrase-isomaltase: SI.
- beta-D-Glucoside => D-Glucose. beta-D-Glucoside + H2O <=> D-Glucose + ROH (R03527, EC 3.2.1.21). Catalysed by beta-glucosidase: 103246284.

## Other genes on the map
- PGM2 (103246223): phosphoglucomutase 2 [K15779; EC 5.4.2.2, 5.4.2.7]

This pathway is Starch and sucrose metabolism - Chlorocebus sabaeus (green monkey).
KEGG pathway csab00500
Class: Metabolism > Carbohydrate metabolism

## Modules complete in this genome
- Glycogen degradation, glycogen => glucose-6P (M00855)
- Glycogen biosynthesis, glucose-1P => glycogen/starch (M00854)
